# Actinobacillus pleuropneumoniae 17-059-2

Carbohydrate-active enzymes of this genome, by CAZy family (locus or protein name [GenBank protein]).
Taxonomy ID: 715
Lineage: cellular organisms; Bacteria; Pseudomonadati; Pseudomonadota; Gammaproteobacteria; Pasteurellales; Pasteurellaceae; Actinobacillus
Glycoside Hydrolases (GH) in 14 proteins; GlycosylTransferases (GT) in 38 proteins; Carbohydrate Esterases (CE) in 3 proteins; Carbohydrate-Binding Modules (CBM) in 7 proteins

GH2 (1): ACQP4V_04885 [XTL61980.1]
GH3 (1): ACQP4V_05695 (NagZ) [XTL60166.1]
GH20 (1): ACQP4V_05595 [XTL60148.1]
GH23 (4): ACQP4V_07010 (MltF) [XTL60404.1]; ACQP4V_03280 [XTL61685.1]; ACQP4V_05105 [XTL60055.1]; ACQP4V_08245 (MltC) [XTL60625.1]
GH32 (1): ACQP4V_10695 [XTL61057.1]
GH77 (1): ACQP4V_06310 (MalQ) [XTL60280.1]
GH102 (1): ACQP4V_03990 (MltA) [XTL61816.1]
GH103 (1): ACQP4V_03085 [XTL61650.1]
GT2 (10): ACQP4V_05265 [XTL60085.1]; ACQP4V_07565 [XTL60503.1]; ACQP4V_07855 [XTL60554.1]; ACQP4V_10155 (PgaC) [XTL60958.1]; ACQP4V_02210 [XTL61490.1]; ACQP4V_09085 [XTL60781.1]; ACQP4V_00265 [XTL61120.1]; ACQP4V_07575 [XTL60505.1]; ACQP4V_07585 [XTL60507.1]; ACQP4V_05270 [XTL60086.1]
GT4 (1): ACQP4V_08815 [XTL60730.1]
GT5 (1): ACQP4V_01855 (GlgA) [XTL61421.1]
GT9 (5): ACQP4V_07280 (WaaF) [XTL60448.1]; ACQP4V_02220 [XTL61492.1]; ACQP4V_07275 (RfaC) [XTL60447.1]; ACQP4V_00970 [XTL61255.1]; ACQP4V_04810 [XTL61966.1]
GT19 (1): ACQP4V_00035 (LpxB) [XTL61075.1]
GT25 (2): ACQP4V_04815 [XTL61967.1]; ACQP4V_05280 [XTL60088.1]
GT26 (1): ACQP4V_09270 (WecG) [XTL60812.1]
GT28 (1): ACQP4V_00090 (MurG) [XTL61086.1]
GT30 (1): ACQP4V_05795 (WaaA) [XTL60185.1]
GT32 (1): ACQP4V_09850 [XTL60903.1]
GT35 (2): ACQP4V_01860 [XTL61422.1]; ACQP4V_06270 (GlgP) [XTL60272.1]
GT41 (1): ACQP4V_08810 [XTL60729.1]
GT51 (3): ACQP4V_01015 [XTL61264.1]; ACQP4V_02510 (MtgA) [XTL62005.1]; ACQP4V_07765 (MrcB) [XTL60540.1]
GT56 (1): ACQP4V_09260 [XTL60810.1]
GT107+GT107 (1): ACQP4V_08490 [XTL60671.1]
GT111 (1): ACQP4V_07560 [XTL60502.1]
GT119 (2): ACQP4V_08995 (RodA) [XTL60763.1]; ACQP4V_00085 (FtsW) [XTL61085.1]
GT120 (1): ACQP4V_09265 (WzyE) [XTL60811.1]
GT121 (1): ACQP4V_05790 [XTL60184.1]
GT129 (1): ACQP4V_05275 [XTL60087.1]
CE4+GH153 (1): ACQP4V_10150 (PgaB) [XTL60957.1]
CE9 (1): ACQP4V_08110 (NagA) [XTL60605.1]
CE11 (1): ACQP4V_00120 (LpxC) [XTL61092.1]
CBM13 (1): ACQP4V_10275 [XTL60981.1]
CBM48+GH13 (2): ACQP4V_01845 (GlgX) [XTL61419.1]; ACQP4V_01840 (GlgB) [XTL61418.1]
CBM50 (4): ACQP4V_09535 (LysM) [XTL60850.1]; ACQP4V_10185 [XTL60964.1]; ACQP4V_10195 (NlpD) [XTL60966.1]; ACQP4V_05815 [XTL60189.1]